Chorismate biosynthesis in Mangrovibacter phragmitis

Class: Metabolic intermediate biosynthesis. Proteins placed by automatic annotation (unreviewed entries).

Sub-pathway: chorismate from D-erythrose 4-phosphate and phosphoenolpyruvate
Step 1 of 7: 3-deoxy-7-phosphoheptulonate synthase (EC 2.5.1.54). Genes: A9B99_15210 (A0A1B7KYN8), A9B99_21915 (A0A1B7L530), A9B99_18190 (A0A1B7L740)
  D-erythrose 4-phosphate + phosphoenolpyruvate + H2O = 7-phospho-2-dehydro-3-deoxy-D-arabino-heptonate + phosphate [RHEA:14717]
Step 2 of 7: 3-dehydroquinate synthase (EC 4.2.3.4). Genes: aroB (A9B99_08025, A0A1B7L4A9)
  7-phospho-2-dehydro-3-deoxy-D-arabino-heptonate = 3-dehydroquinate + phosphate [RHEA:21968]
Step 3 of 7: 3-dehydroquinate dehydratase (EC 4.2.1.10). Genes: aroQ (A9B99_15100, A0A1B7KZU9)
  3-dehydroquinate = 3-dehydroshikimate + H2O [RHEA:21096]
Step 4 of 7: shikimate dehydrogenase (NADP(+)) (EC 1.1.1.25). Genes: aroE (A9B99_22420, A0A1B7L500)
  shikimate + NADP(+) = 3-dehydroshikimate + NADPH + H(+) [RHEA:17737]
Step 5 of 7: shikimate kinase (EC 2.7.1.71). Genes: aroL (A9B99_11045, A0A1B7L162), aroK (A9B99_08020, A0A1B7L4K5)
  shikimate + ATP = 3-phosphoshikimate + ADP + H(+) [RHEA:13121]
Step 6 of 7: 3-phosphoshikimate 1-carboxyvinyltransferase (EC 2.5.1.19). Genes: aroA (A9B99_13150, A0A1B7L0Y2)
  3-phosphoshikimate + phosphoenolpyruvate = 5-O-(1-carboxyvinyl)-3-phosphoshikimate + phosphate [RHEA:21256]
Step 7 of 7: chorismate synthase (EC 4.2.3.5). Genes: aroC (A9B99_05305, A0A1B7L9U4)
  5-O-(1-carboxyvinyl)-3-phosphoshikimate = chorismate + phosphate [RHEA:21020]
